Organism: [Collinsella] massiliensis. Proteins placed by automatic annotation (unreviewed entries).

Sub-pathway: AMP from IMP
Step 1 of 2: adenylosuccinate synthase (EC 6.3.4.4). Genes: purA (B5G02_05885, A0A1Y3XSP1)
  IMP + L-aspartate + GTP = N(6)-(1,2-dicarboxyethyl)-AMP + GDP + phosphate + 2 H(+) [RHEA:15753]
Step 2 of 2: adenylosuccinate lyase (EC 4.3.2.2). Genes: B5G02_01005 (A0A1Y3XVW6)
  N(6)-(1,2-dicarboxyethyl)-AMP = fumarate + AMP [RHEA:16853]
  (2S)-2-[5-amino-1-(5-phospho-beta-D-ribosyl)imidazole-4-carboxamido]succinate = 5-amino-1-(5-phospho-beta-D-ribosyl)imidazole-4-carboxamide + fumarate [RHEA:23920]

Pathway: AMP biosynthesis via de novo pathway (purine metabolism) in [Collinsella] massiliensis.
